Peptidoglycan recycling in Pedobacter changchengzhani

Class: Cell wall biogenesis. Proteins placed by automatic annotation (unreviewed entries).

Member: anhydro-N-acetylmuramic acid kinase (EC 2.7.1.170). Genes: anmK (EZJ43_04505, A0A4R5MNN7)
  1,6-anhydro-N-acetyl-beta-muramate + ATP + H2O = N-acetyl-D-muramate 6-phosphate + ADP + H(+) [RHEA:24952]
